LAT61 targets
Solanum lycopersicum, PlantRegMap

Transcription factor gene: Solyc12g089040.1
Product: mature anther-specific protein LAT61
Method: promoter motif matches that lie in conserved elements or pass the FunTFBS conservation filter

Targets with a functional binding site (FunTFBS) (54):
Solyc09g009870.2, Solyc08g078980.1, Solyc11g011360.1, Solyc06g035490.2, Solyc01g096510.2, Solyc02g089320.2, ERF-C9, Solyc10g050960.1, Solyc02g082700.2, Solyc12g088350.1, Solyc06g075790.2, Solyc12g007200.1, Solyc01g094580.2, Solyc10g018330.1, ERF-F4, AOC, Solyc10g055460.1, Solyc12g038070.1, Solyc08g023330.1, Solyc10g009120.1, Solyc07g005620.2, Solyc09g076050.2, Solyc01g087890.2, Solyc11g068950.1, Solyc02g065160.1,
Solyc03g115650.2, Solyc04g049960.2, Solyc02g077980.1, Solyc09g091120.2, Solyc03g114160.1, Solyc06g036070.2, Solyc10g024300.1, Solyc03g120040.2, Solyc02g091660.2, Solyc02g083850.2, Solyc11g039950.1, Solyc01g073950.2, Solyc03g111100.1, Solyc00g009040.2, Solyc06g076310.1, Solyc03g115450.1, Solyc12g062250.1, Solyc04g077920.2, Solyc09g090170.1, Solyc09g031920.1, Solyc01g110550.2, Solyc07g015910.2, Solyc04g050160.2, Solyc04g077850.2, Solyc01g107980.2,
Solyc02g068030.1, Solyc02g082490.2, Solyc06g067940.2, Solyc06g019110.1

Targets with a motif in a conserved element (144):
Solyc02g079010.2, Solyc05g045790.1, Solyc01g007700.2, Solyc08g077360.2, Solyc09g015870.2, Solyc01g079350.2, Solyc01g017500.1, Solyc09g056300.1, Solyc05g005610.2, Solyc07g062140.2, Solyc09g055840.1, Solyc05g050200.2, Solyc01g103450.2, Solyc11g063550.1, Solyc03g120810.2, Solyc07g025400.2, Solyc01g080500.2, SPT, Solyc10g086630.1, Solyc10g083260.1, Solyc06g072700.2, Solyc12g088680.1, Solyc02g082560.1, Solyc02g083040.1, Solyc01g007720.2,
Solyc08g005460.2, Solyc01g065790.1, TCP13, ERF-H9, Solyc02g090200.2, PSBR, Solyc08g076730.2, Solyc06g069440.2, Solyc06g064840.2, Solyc07g041980.2, CAB-10A, Solyc02g093220.2, Solyc02g090710.2, Solyc01g095200.2, Solyc02g021670.1, Solyc03g025340.1, CYP707A2, Solyc02g093590.2, Solyc03g116390.2, Solyc10g083140.1, Solyc06g067910.2, GID1ac, Solyc09g007630.2, Solyc12g036610.1, Solyc04g078110.1,
Solyc08g061910.2, Solyc06g069530.2, Solyc03g112670.2, Solyc03g007230.2, MKK4, Solyc04g078650.2, Solyc03g013240.2, Solyc11g010360.1, Solyc00g244280.1, Solyc07g022790.2, Solyc11g056320.1, Solyc02g065110.2, Solyc11g044650.1, Solyc00g244300.1, Solyc04g073940.2, Solyc06g075410.2, CKX4, Solyc03g078060.2, Solyc00g025290.1, Solyc01g066640.2, Solyc11g056680.1, Solyc11g063520.1, NML1, Solyc08g044470.1, Solyc07g006060.2,
Solyc09g007830.2, Solyc03g034220.2, Solyc06g007690.1, Solyc08g044410.1, Solyc05g006690.2, TCP20, Solyc10g086650.1, Solyc03g119210.1, Solyc05g012210.2, Solyc02g088940.2, Solyc02g091820.1, Solyc09g056290.1, Solyc02g084300.1, Solyc09g075520.1, Solyc11g007130.1, Solyc10g076510.1, Solyc09g042300.1, Solyc05g026200.1, Solyc03g119520.2, Solyc02g084240.2, Solyc09g011430.1, Solyc09g064270.2, Solyc00g013180.1, Solyc11g044630.1, Solyc03g119820.1,
Solyc12g056130.1, Solyc00g118690.1, Solyc11g005440.1, Solyc07g041290.1, Solyc01g098220.1, Solyc00g072800.2, Solyc11g045430.1, Solyc04g083000.1, Solyc01g035220.1, Solyc00g047700.2, Solyc01g091110.2, Solyc03g116400.2, Solyc04g005380.2, Solyc06g082260.2, Solyc03g007090.1, Solyc08g066160.2, Solyc04g024910.1, Solyc11g063610.1, Solyc03g043620.1, Solyc11g039530.1, Solyc01g105020.2, Solyc11g012850.1, Solyc05g009150.2, Solyc05g005150.1, Solyc02g077650.1,
Solyc08g065940.2, Solyc11g056250.1, Solyc11g039420.1, ERF-D2, Solyc01g065780.1, Solyc02g083250.2, Solyc02g079850.2, Solyc02g082440.1, Solyc11g008250.1, Solyc11g011220.1, PP2C-1, Solyc04g081420.2, Solyc06g082430.1, Solyc05g045930.1, DNApolalpha, Solyc05g053160.2, Solyc09g050120.1, Solyc03g119170.2, Solyc02g089330.2
